Organism: Rhizobium deserti. Proteins placed by automatic annotation (unreviewed entries).

Sub-pathway: CMP-3-deoxy-D-manno-octulosonate from 3-deoxy-D-manno-octulosonate and CTP
Step 1 of 1: 3-deoxy-manno-octulosonate cytidylyltransferase (EC 2.7.7.38). Genes: kdsB (E2F50_15065, A0A4R5UHX0)
  3-deoxy-alpha-D-manno-oct-2-ulosonate + CTP = CMP-3-deoxy-beta-D-manno-octulosonate + diphosphate [RHEA:23448]

Pathway: CMP-3-deoxy-D-manno-octulosonate biosynthesis (nucleotide-sugar biosynthesis) in Rhizobium deserti.
